MapMan bin: Protein homeostasis > ubiquitin-proteasome system > membrane-associated protein degradation > lipid droplet-associated protein degradation (LDAD)
Species: Glycine max
Database: MapMan bin assignment (PLAZA 5.0)
Identifier: 19.2.4.4
Parent bin: Protein homeostasis > ubiquitin-proteasome system > membrane-associated protein degradation
Child terms with annotated genes: Protein homeostasis > ubiquitin-proteasome system > membrane-associated protein degradation > lipid droplet-associated protein degradation (LDAD) > substrate-to-CDC48 bridging factor (PUX10) (2)

Protein homeostasis > ubiquitin-proteasome system > membrane-associated protein degradation > lipid droplet-associated protein degradation (LDAD) > substrate-to-CDC48 bridging factor (PUX10) (2):
LOC100784230 LOC100812325
